Ubiquinone and other terpenoid-quinone biosynthesis in unclassified Clostridium (metagenomic species pangenome msp_1601)
Subsystem of Gut microbiome atlas model msp_1601, a genome-scale metabolic model of unclassified Clostridium (metagenomic species pangenome msp_1601). It holds 5 reactions.
The model file names no subsystems; reactions are grouped by the subsystem or pathway that their identifiers have in BiGG, VMH, KEGG or MetaCyc, so a group may be only a fragment of its pathway.

1. L-Tyrosine:2-oxoglutarate aminotransferase (rxn00527), EC 2.6.1.1, 2.6.1.1, 2.6.1.9, 2.6.1.5, 2.6.1.57, 2.6.1.9
   2-Oxoglutarate + L-Tyrosine ⇌ L-Glutamate + p-hydroxyphenylpyruvate  (cytosol)

2. rxn03397, EC 2.1.1.-
   S-Adenosyl-L-methionine + 2-Octaprenyl-6-methoxy-1,4-benzoquinone → S-Adenosyl-homocysteine + H+ + 2-Octaprenyl-3-methyl-6-methoxy-1,4-benzoquinone  (cytosol)

3. rxn04674, EC 2.1.1.-
   S-Adenosyl-L-methionine + Demethylphylloquinone → S-Adenosyl-homocysteine + H+ + Vitamin K1  (cytosol)

4. s-adenosylmethione:2-demethylmenaquinol methyltransferase (rxn06831), EC 2.1.1.-
   S-Adenosyl-L-methionine + H+ + 2dmmq7 → S-Adenosyl-homocysteine + mql7  (cytosol)

5. 2-succinyl-6-hydroxy-2,4-cyclohexadiene-1-carboxylate synthase (rxn11703), EC 4.2.99.20
   2-Succinyl-5-enolpyruvyl-6-hydroxy-3-cyclohexene-1-carboxylate → Pyruvate + SHCHC  (cytosol)